1858794.9 (emmamglass/ProbioticsAndWomensHealth): Primary bile acid biosynthesis
Organism: Mycobacterium talmoniae
6 reactions and 9 genes.
The model file names no subsystems; reactions are grouped by the subsystem or pathway that their identifiers have in BiGG, VMH, KEGG or MetaCyc, so a group may be only a fragment of its pathway.
Gene identifiers with a prefix, such as spho:C3E99_10000, appear to be sequence matches in KEGG and can belong to other species.

1. 3alpha,7alpha-dihydroxy-5beta-cholestanoyl-CoA 25-epimerase (rxn14274_c), EC 5.1.99.4
   (25R)-3alpha,7alpha-Dihydroxy-5beta-cholestanoyl-CoA <-> (25S)-3alpha,7alpha-Dihydroxy-5beta-cholestanoyl-CoA  (cytosol)
   Genes: spho:C3E99_10000 or mfj:MFLOJ_56990 or thu:AC731_008135 or mter:4434518_01081 or mtua:CSH63_11010 or mcht:MCHIJ_36980 or psuu:Psuf_000870

2. 3alpha,7alpha,12alpha-trihydroxy-5beta-cholestan-26-oyl-CoA25-epimerase (rxn14311_c), EC 5.1.99.4
   (25R)-3alpha,7alpha,12alpha-Trihydroxy-5beta-cholestan-26-oyl-CoA <-> (25S)-3alpha,7alpha,12alpha-Trihydroxy-5beta-cholestan-26-oyl-CoA  (cytosol)
   Genes: spho:C3E99_10000 or mfj:MFLOJ_56990 or thu:AC731_008135 or mter:4434518_01081 or mtua:CSH63_11010 or mcht:MCHIJ_36980 or psuu:Psuf_000870

3. 3Alpha,7Alpha,24-Trihydroxy-5Beta-Cholestanoyl-Coa Hydro-Lyase [3Alpha,7Alpha-Dihydroxy-5Beta-Cholest-24-Enoyl-Coa-Forming] (rxn03286_c), EC 4.2.1.107
   H2O + 3alpha,7alpha-Dihydroxy-5beta-cholest-24-enoyl-CoA <-> 3alpha,7alpha,24-Trihydroxy-5beta-cholestanoyl-CoA  (cytosol)
   Genes: pcay:FRD00_09620

4. (24R,25R)-3alpha,7alpha,12alpha,24-tetrahydroxy-5beta-cholestanoyl-CoA hydro-lyase (rxn15496_c), EC 4.2.1.107
   (24R,25R)-3alpha,7alpha,12alpha,24-Tetrahydroxy-5beta-cholestan-26- oyl-CoA <-> H2O + 3alpha,7alpha,12alpha-Trihydroxy-5beta-cholest-24-enoyl-CoA  (cytosol)
   Genes: pcay:FRD00_09620

5. 3alpha,7alpha,12alpha,24-tetrahydroxy-5beta-cholestanoyl-CoA:NAD+ oxidoreductase (rxn15495_c), EC 1.1.1.35
   NAD + (24R,25R)-3alpha,7alpha,12alpha,24-Tetrahydroxy-5beta-cholestan-26- oyl-CoA <-> 3alpha,7alpha,12alpha-Trihydroxy-5beta-24-oxocholestanoyl-CoA + NADH + H+  (cytosol)
   Genes: pcay:FRD00_09620

6. Sterol Carrier Protein-Chi (rxn17468_c), EC 2.3.1.176
   CoA + 3alpha,7alpha,12alpha-Trihydroxy-5beta-24-oxocholestanoyl-CoA <-> Choloyl-CoA + Propionyl-CoA  (cytosol)
   Genes: rav:AAT18_02110